EMBL GEMs Halanaerobium hydrogeniformans: Tyrosine, Tryptophan, and Phenylalanine Metabolism
Organism: Halanaerobium hydrogeniformans
19 reactions and 27 genes.
The model file names no subsystems; reactions are grouped by the subsystem or pathway that their identifiers have in BiGG, VMH, KEGG or MetaCyc, so a group may be only a fragment of its pathway.

1. 3-deoxy-D-arabino-heptulosonate 7-phosphate synthetase, EC 2.5.1.54
   D-Erythrose 4-phosphate + H2O + Phosphoenolpyruvate -> 2-Dehydro-3-deoxy-D-arabino-heptonate 7-phosphate + Phosphate  (cytosol)
   Genes: WP_013404947.1 or WP_013404951.1

2. 3-dehydroquinate synthase, EC 4.2.3.4
   2-Dehydro-3-deoxy-D-arabino-heptonate 7-phosphate -> 3-Dehydroquinate + Phosphate  (cytosol)
   Genes: WP_013405913.1

3. 3-dehydroquinate dehydratase, irreversible, EC 4.2.1.10
   3-Dehydroquinate -> 3-Dehydroshikimate + H2O  (cytosol)
   Genes: WP_013405912.1

4. Shikimate dehydrogenase, EC 1.1.1.282
   3-Dehydroshikimate + H+ + NADPH <-> NADP+ + Shikimate  (cytosol)
   Genes: WP_013405956.1

5. Shikimate kinase, EC 2.7.1.71
   ATP + Shikimate -> ADP + H+ + Shikimate 5-phosphate  (cytosol)
   Genes: WP_013405913.1

6. 3-phosphoshikimate 1-carboxyvinyltransferase, EC 2.5.1.19
   Phosphoenolpyruvate + Shikimate 5-phosphate <-> 5-O-(1-Carboxyvinyl)-3-phosphoshikimate + Phosphate  (cytosol)
   Genes: WP_013404949.1

7. Chorismate synthase, EC 4.2.3.5
   5-O-(1-Carboxyvinyl)-3-phosphoshikimate -> Chorismate + Phosphate  (cytosol)
   Genes: WP_013404851.1 or WP_013404952.1

8. Anthranilate synthase, EC 4.1.3.27
   Chorismate + L-Glutamine -> Anthranilate + L-Glutamate + H+ + Pyruvate  (cytosol)
   Genes: WP_013404727.1 or WP_013406703.1 or (WP_013404727.1 and WP_013406642.1) or (WP_013406641.1 and WP_013406642.1)

9. Anthranilate phosphoribosyltransferase, EC 2.4.2.18
   Anthranilate + 5-Phospho-alpha-D-ribose 1-diphosphate -> Diphosphate + N-(5-Phospho-D-ribosyl)anthranilate  (cytosol)
   Genes: WP_013404727.1 or WP_013404853.1 or WP_013406640.1

10. Phosphoribosylanthranilate isomerase (irreversible), EC 5.3.1.24
   N-(5-Phospho-D-ribosyl)anthranilate -> 1-(2-Carboxyphenylamino)-1-deoxy-D-ribulose 5-phosphate  (cytosol)
   Genes: WP_013406638.1

11. Indole-3-glycerol-phosphate synthase, EC 4.1.1.48
   1-(2-Carboxyphenylamino)-1-deoxy-D-ribulose 5-phosphate + H+ -> C'-(3-Indolyl)-glycerol 3-phosphate + CO2 + H2O  (cytosol)
   Genes: WP_013406639.1

12. Tryptophan synthase (indoleglycerol phosphate), EC 4.2.1.20
   C'-(3-Indolyl)-glycerol 3-phosphate + L-Serine -> Glyceraldehyde 3-phosphate + H2O + L-Tryptophan  (cytosol)
   Genes: WP_013406636.1 or (WP_013406636.1 and WP_013406637.1) or (WP_013406637.1 and WP_083789299.1)

13. Tryptophan synthase (indoleglycerol phosphate), EC 4.2.1.20
   C'-(3-Indolyl)-glycerol 3-phosphate -> Glyceraldehyde 3-phosphate + Indole  (cytosol)
   Genes: WP_013406636.1 or WP_083789299.1

14. Tryptophan synthase (indole), EC 4.2.1.20
   Indole + L-Serine -> H2O + L-Tryptophan  (cytosol)
   Genes: WP_013406637.1

15. Phenylalanine transaminase, EC 2.6.1.9
   2-Oxoglutarate + L-Phenylalanine <-> L-Glutamate + Phenylpyruvate  (cytosol)
   Genes: WP_013404950.1 or WP_013405904.1 or WP_013406578.1 or WP_013406740.1 or WP_013406775.1

16. Tyrosine transaminase, EC 2.6.1.1, 2.6.1.5, 2.6.1.57
   2-Oxoglutarate + L-Tyrosine <-> 3-(4-Hydroxyphenyl)pyruvate + L-Glutamate  (cytosol)
   Genes: WP_013404950.1 or WP_013405904.1 or WP_013406578.1 or WP_013406740.1

17. Chorismate mutase, EC 5.4.99.5
   Chorismate -> Prephenate  (cytosol)
   Genes: WP_013404946.1 or WP_013406049.1

18. Prephenate dehydrogenase, EC 1.3.1.12
   NAD+ + Prephenate -> 3-(4-Hydroxyphenyl)pyruvate + CO2 + NADH  (cytosol)
   Genes: WP_013404948.1 or WP_013404949.1

19. Prephenate dehydratase, EC 4.2.1.91
   H+ + Prephenate -> CO2 + H2O + Phenylpyruvate  (cytosol)
   Genes: WP_013404946.1